61622 (GEMsforTrophicLevels): Propanoate metabolism
Organism: Rhinopithecus roxellana
23 reactions and 45 genes.

1. HMR_0153, EC 6.2.1.17, 6.2.1.1, 3.1.2.2
   ATP + CoA + propanoate -> AMP + PPi + propanoyl-CoA  (cytosol)
   Genes: ACSS2 or ACSS3 or ACSS1
   Evidence: PMID 11013297, 10843999, 11150295, 1924964, 2009071, 7341659

2. HMR_4331, EC 6.2.1.17, 6.2.1.1
   AMP + H+ + propanoyl-CoA <-> CoA + propinol adenylate  (cytosol)
   Genes: ACSS2 or ACSS3 or ACSS1
   Evidence: PMID 10843999, 1924964, 2009071, 2884217, 7341659

3. HMR_8078
   H2O + OAA + propanoyl-CoA -> 2-methylcitrate + CoA + H+  (cytosol)

4. HMR_3800, EC 1.2.7.2
   2-oxobutyrate + CoA + NAD+ -> CO2 + NADH + propanoyl-CoA  (mitochondria)
   Genes: BCKDHB and DBT and BCKDHA and DLD
   Evidence: PMID 2649080, 283398, 3718468, 9381974

5. HMR_3212, EC 1.3.99.3
   FAD + propanoyl-CoA -> acrylyl-CoA + FADH2  (mitochondria)
   Genes: ACADS or ACADM or ACAD8 or ACAD9 or ACAD10 or ACADSB or ACAD11

6. HMR_3797, EC 6.2.1.17
   AMP + PPi + propanoyl-CoA <-> ATP + CoA + propanoate  (mitochondria)
   Genes: ACSS2 or ACSS3 or ACSS1
   Evidence: PMID 10843999, 11150295, 1924964, 2009071, 7341659

7. HMR_4460, EC 6.2.1.1, 6.2.1.17
   ATP + H+ + propanoate <-> PPi + propinol adenylate  (mitochondria)
   Genes: ACSS2 or ACSS3 or ACSS1
   Evidence: PMID 10843999, 1924964, 2009071, 2884217, 7341659

8. Formation of 2-Methyl-3-Oxo-Valeryl Coa, EC 2.3.1.9
   2 propanoyl-CoA <-> CoA + 2-Methyl-3-Oxo-Valeryl Coenzyme A  (mitochondria)
   Genes: ACAT1

9. Formation of 2-Methyl-3-Oxo-Valerate
   H2O + 2-Methyl-3-Oxo-Valeryl Coenzyme A -> CoA + H+ + 2-Methyl-3-Oxo-Valerate  (mitochondria)

10. HMR_4105, EC 4.1.1.9
   H+ + malonyl-CoA -> acetyl-CoA + CO2  (cytosol)
   Genes: MLYCD
   Evidence: PMID 101148, 10455107, 15003260, 4180063, 4731972, 5578610, 9869665

11. HMR_4106, EC 4.1.1.9
   H+ + malonyl-CoA -> acetyl-CoA + CO2  (mitochondria)
   Genes: MLYCD
   Evidence: PMID 101148, 10455107, 15003260, 4180063, 4731972, 5578610, 9869665

12. HMR_4107, EC 4.1.1.9
   H+ + malonyl-CoA -> acetyl-CoA + CO2  (peroxisome)
   Genes: MLYCD
   Evidence: PMID 101148, 10455107, 15003260, 4180063, 4731972, 5578610, 9869665

13. HMR_4459, EC 6.2.1.1, 6.2.1.17
   ATP + H+ + propanoate -> PPi + propinol adenylate  (cytosol)
   Genes: ACSS2 or ACSS3 or ACSS1
   Evidence: PMID 10843999, 1924964, 2009071, 2884217, 7341659

14. HMR_4464, EC 4.1.1.4
   acetoacetate + H+ -> acetone + CO2  (mitochondria)
   Evidence: PMID 4076528, 4624981, 963888

15. HMR_4741, EC 3.1.2.4
   3-hydroxypropionyl-CoA + H2O -> CoA + H+ + hydracrylate  (mitochondria)
   Genes: HIBCH
   Evidence: PMID 10989434, 8188708, 8824301

16. HMR_4497, EC 1.1.1.59
   hydracrylate + NAD+ -> 3-oxopropanoate + H+ + NADH  (mitochondria)
   Genes: DHCR24
   Evidence: PMID 13672942

17. HMR_4282, EC 1.2.1.18, 1.2.1.27
   3-oxopropanoate + CoA + NAD+ -> acetyl-CoA + CO2 + NADH  (mitochondria)
   Genes: ALDH6A1
   Evidence: PMID 10989432, 1527093, 2768248, 4285894

18. 3-Oxopropionyl Coenzyme A:NAD+ Oxidoreductase
   2 H+ + malonyl-CoA + NADPH <-> H2O + NADP+ + 3-oxopropionyl-CoA  (mitochondria)

19. HMR 9804, EC 1.1.1.-
   3-hydroxypropionyl-CoA + NADP+ <-> H+ + NADPH + 3-oxopropionyl-CoA  (mitochondria)
   Genes: HSD17B8 or MDH1B or ADH5 or RDH10 or WWOX or ENSRROG00000017302 or BDH2 or HSD11B1L or ENSRROG00000025706 or HSD11B2 or SDR42E2 or LOC104674748 or HSD17B14 or SDR42E1 or LOC104664870 or SDR9C7 or HSD17B11 or RDH12 or CBR4 or RDH14 or HTATIP2 or RDH13 or HSD3B7 or CTBP1 or ENSRROG00000045739 or SDR16C5

20. 3-Hydroxypropionate Dehydrogenase, EC 1.1.1.59
   NAD+ + hydracrylate <-> H+ + NADH + 3-oxopropanoate  (cytosol)
   Evidence: PMID 4507604

21. Acetate Coenzyme A Ligase (ADP-Forming), EC 6.2.1.13
   ATP + CoA + propanoate -> ADP + Pi + propanoyl-CoA  (cytosol)
   Genes: ACSS2
   Evidence: PMID 10843999

22. 2-Methylisocitrate Dehydratase, EC 4.2.1.99
   H2O + (Z)-But-2-Ene-1,2,3-Tricarboxylate <-> (2S,3R)-3-Hydroxybutane-1,2,3-Tricarboxylate  (cytosol)
   Evidence: PMID 7675781, 856801

23. Formation of 2-Methyl-3-Hydroxy-Valerate
   H+ + NADH + 2-Methyl-3-Oxo-Valerate <-> NAD+ + 2-Methyl-3-Hydroxy-Valerate  (cytosol)

Genes: ACSS2, ACSS3, ACSS1, ACADS, ACADM, ACAD8, ACAD9, ACAD10, ACADSB, ACAD11, BCKDHB, DBT, BCKDHA, DLD, MLYCD, ALDH6A1, DHCR24, HIBCH, HSD17B8, MDH1B, ADH5, RDH10, WWOX, ENSRROG00000017302, BDH2, HSD11B1L, ENSRROG00000025706, HSD11B2, SDR42E2, LOC104674748, HSD17B14, SDR42E1, LOC104664870, SDR9C7, HSD17B11, RDH12, CBR4, RDH14, HTATIP2, RDH13, HSD3B7, CTBP1, ENSRROG00000045739, SDR16C5, ACAT1